L-threonine biosynthesis in Tolumonas auensis DSM 9187

Class: Amino-acid biosynthesis. Proteins placed by automatic annotation (unreviewed entries).

Sub-pathway: L-threonine from L-aspartate
Step 1 of 5: aspartate kinase (EC 2.7.2.4). Genes: Tola_2151 (C4L8A4)
  L-aspartate + ATP = 4-phospho-L-aspartate + ADP [RHEA:23776]
Step 1 of 5: aspartate kinase (EC 2.7.2.4); homoserine dehydrogenase (EC 1.1.1.3). Genes: Tola_0129 (C4L7W0), Tola_0621 (C4LAP6)
  L-aspartate + ATP = 4-phospho-L-aspartate + ADP [RHEA:23776]
  L-homoserine + NAD(+) = L-aspartate 4-semialdehyde + NADH + H(+) [RHEA:15757]
  L-homoserine + NADP(+) = L-aspartate 4-semialdehyde + NADPH + H(+) [RHEA:15761]
Step 2 of 5: aspartate-semialdehyde dehydrogenase (EC 1.2.1.11). Genes: asd (Tola_0884, C4LC33)
  L-aspartate 4-semialdehyde + phosphate + NADP(+) = 4-phospho-L-aspartate + NADPH + H(+) [RHEA:24284]
Step 4 of 5: homoserine kinase (EC 2.7.1.39). Genes: thrB (Tola_0622, C4LAP7)
  L-homoserine + ATP = O-phospho-L-homoserine + ADP + H(+) [RHEA:13985]
Step 5 of 5: threonine synthase (EC 4.2.3.1). Genes: Tola_0623 (C4LAP8)
  O-phospho-L-homoserine + H2O = L-threonine + phosphate [RHEA:10840]
